Biosynthesis of various plant secondary metabolites - Parageobacillus caldoxylosilyticus
KEGG pathway pcal00999
Organism: Parageobacillus caldoxylosilyticus (Prokaryotes > Bacteria > Bacilli > Parageobacillus)
Genes are placed on KEGG's reference pathway by orthology. The organism may not use every step.
Class: Metabolism > Biosynthesis of other secondary metabolites

[Reactions]
  L-Methionine => S-Adenosyl-L-methionine. Orthophosphate + Diphosphate + S-Adenosyl-L-methionine <=> ATP + L-Methionine + H2O (R00177, EC 2.5.1.6). Catalysed by S-adenosylmethionine synthetase: metK (BV455_02482), BV455_04041.
  cis-beta-D-Glucosyl-2-hydroxycinnamate => cis-2-Hydroxycinnamate. cis-beta-D-Glucosyl-2-hydroxycinnamate + H2O <=> cis-2-Hydroxycinnamate + D-Glucose (R04998, EC 3.2.1.21). Catalysed by beta-glucosidase: bglX_1 (BV455_02002), bglX_2 (BV455_03485).
  3-Dehydroshikimate => 3,5-Dehydroshikimate. 3-Dehydroshikimate + NADP+ <=> 3,5-Dehydroshikimate + NADPH + H+ (R12885, EC 1.1.1.25). Catalysed by shikimate dehydrogenase: aroE (BV455_02815).
